Pathway: Insulin signaling pathway - Carassius auratus (goldfish)
KEGG pathway caua04910
Organism: Carassius auratus (goldfish) (Eukaryotes > Animals > Fishes > Cypriniformes)
Projected from a reference pathway through KEGG orthologs, so not all of it need apply to this organism.
Class: Organismal Systems > Endocrine system

Insulin binding to its receptor results in the tyrosine phosphorylation of insulin receptor substrates (IRS) by the insulin receptor tyrosine kinase (INSR). This allows association of IRSs with the regulatory subunit of phosphoinositide 3-kinase (PI3K). PI3K activates 3-phosphoinositide-dependent protein kinase 1 (PDK1), which activates Akt, a serine kinase. Akt in turn deactivates glycogen synthase kinase 3 (GSK-3), leading to activation of glycogen synthase (GYS) and thus glycogen synthesis. Activation of Akt also results in the translocation of GLUT4 vesicles from their intracellular pool to the plasma membrane, where they allow uptake of glucose into the cell. Akt also leads to mTOR-mediated activation of protein synthesis by eIF4 and p70S6K. The translocation of GLUT4 protein is also elicited through the CAP/Cbl/TC10 pathway, once Cbl is phosphorylated by INSR. Other signal transduction proteins interact with IRS including GRB2. GRB2 is part of the cascade including SOS, RAS, RAF and MEK that leads to activation of mitogen-activated protein kinase (MAPK) and mitogenic responses in the form of gene transcription. SHC is another substrate of INSR. When tyrosine phosphorylated, SHC associates with GRB2 and can thus activate the RAS/MAPK pathway independently of IRS-1.

[Interactions and regulation (reference wiring, genes placed by orthology)]
* sorbs1/113112784 [SORBS1] binds flot2a group (flot2a, flot2b, 113058257 [FLOT], 113060005 [FLOT], 113062590 [FLOT], 113078520 [FLOT], 113116428 [FLOT], 113119801 [FLOT], 113119853 [FLOT]).
* 113039015 [RAPGEF1] group (113039015 [RAPGEF1], 113064437 [RAPGEF1], 113071767 [RAPGEF1], 113107170 [RAPGEF1]) binds cblb group (cblb, 113058436 [CBL], 113115080 [CBL], 113109881 [CBLB]).
* 113039015 [RAPGEF1] group activates 113056134 [RHOQ]/113111819 [RHOQ].
* 113038746 [CRK] group (113038746 [CRK], 113058474 [CRK], 113064189 [CRK], 113115033 [CRK]) activates 113056134 [RHOQ]/113111819 [RHOQ].
* exoc7/113055788 [EXOC7] binds 113056134 [RHOQ]/113111819 [RHOQ].
* exoc7/113055788 [EXOC7] acts indirectly on slc2a4.
* slc2a4 is linked to D-Glucose (relation type not given).
* trip10a/113072779 [TRIP10]/113095427 [TRIP10] binds 113056134 [RHOQ]/113111819 [RHOQ].
* trip10a/113072779 [TRIP10]/113095427 [TRIP10] acts indirectly on slc2a4.
* socs3b group (socs3b, socs4, 113043253 [SOCS1], 113044533 [SOCS1], 113046966 [SOCS1], 113093186 [SOCS1], 113048140 [SOCS2], 113063119 [SOCS2], 113077875 [SOCS2], 113047576 [SOCS3], 113053183 [SOCS3], 113055950 [SOCS3], 113070571 [SOCS3], 113060347 [SOCS4]) inhibits insra group (insra, 113040224 [INSR], 113064746 [INSR], 113099711 [INSR], 113119199 [INSR]) by dephosphorylation.
* insra group activates 113058219 [SH2B]/113115419 [SH2B], cblb group, shc1 group (shc1, shc2, 113060226 [SHC1], 113070302 [SHC2], 113038997 [SHC3], 113039148 [SHC3], 113064459 [SHC3]) and irs1 group (irs1, irs4a, irs2a, 113078802 [IRS1], 113051391 [IRS2], 113053641 [IRS2], 113063906 [IRS2], 113106282 [IRS2], 113108922 [IRS2]) by phosphorylation.
* 113058219 [SH2B]/113115419 [SH2B] activates and inhibits cblb group.
* irs1 group activates grb2a group (grb2a, 113046804 [GRB2], 113047808 [GRB2], 113050680 [GRB2]) and pik3cd group (pik3cd, pik3cb, pik3r2, pik3r3b, zgc:158659, 113055327 [PIK3CA_B_D], 113065541 [PIK3CA_B_D], 113065620 [PIK3CA_B_D], 113110936 [PIK3CA_B_D], 113039997 [PIK3R1_2_3], 113046111 [PIK3R1_2_3], 113049849 [PIK3R1_2_3], 113083631 [PIK3R1_2_3], 113100537 [PIK3R1_2_3], 113116354 [PIK3R1_2_3]).
* pik3cd group activates 113069862 [PRKCZ] group (113069862 [PRKCZ], 113107093 [PRKCZ], 113045493 [PRKCI], 113119290 [PRKCI]), pdpk1b group (pdpk1b, 113042095 [PDPK1], 113049744 [PDPK1], 113071515 [PDPK1]) and the complex of rptor + mtor via Phosphatidylinositol-3,4,5-trisphosphate.
* 113069862 [PRKCZ] group indirectly activates slc2a4.
* 113069862 [PRKCZ] group acts indirectly on srebf1/113052347 [SREBP1].
* srebf1/113052347 [SREBP1] indirectly activates acacb group (acacb, 113049823 [ACACA], 113082494 [ACACA], 113048915 [ACACB]), 113055967 [FASN]/113064170 [FASN]/113111640 [FASN] and hk2 group (hk2, gck, 113048733 [HK], 113057139 [HK], 113112726 [HK], 113112776 [HK], 113113258 [HK], 113107749 [GCK]).
* pdpk1b group activates akt3b group (akt3b, akt1, akt2, 113057112 [AKT], 113061850 [AKT], 113076709 [AKT], 113110086 [AKT], 113110125 [AKT], 113112806 [AKT], 113117811 [AKT], 113121267 [AKT]) and rps6kb1b group (rps6kb1b, 113054349 [RPS6KB], 113097149 [RPS6KB], 113115184 [RPS6KB]) by phosphorylation.
* pdpk1b group activates 113069862 [PRKCZ] group by phosphorylation.
* akt3b group activates 113049465 [PDE3B]/113052024 [PDE3B] and the complex of rptor + mtor by phosphorylation.
* akt3b group inhibits foxo1b group (foxo1b, foxo1a, 113054394 [FOXO1], 113098257 [FOXO1]), gsk3bb group (gsk3bb, gsk3ba, 113044064 [GSK3B], 113044747 [GSK3B], 113053287 [GSK3B]), bada group (bada, badb, 113052085 [BAD], 113064149 [BAD], 113079035 [BAD]) and 113057450 [TSC2]/113076699 [TSC2]/113097610 [TSC2] by phosphorylation.
* akt3b group acts indirectly on ppp1cc group (ppp1cc, ppp1r3da, ppp1r3ab, ppp1r3aa, ppp1r3cb, ppp1r3db, ppp1r3ca, 113046385 [PPP1C], 113047041 [PPP1C], 113051254 [PPP1C], 113070289 [PPP1C], 113070852 [PPP1C], 113072472 [PPP1C], 113072505 [PPP1C], 113095793 [PPP1C], 113106537 [PPP1C], 113112115 [PPP1C], 113117436 [PPP1C], 113038649 [PPP1R3], 113038745 [PPP1R3], 113054142 [PPP1R3], 113058606 [PPP1R3], 113061797 [PPP1R3], 113064214 [PPP1R3], 113070997 [PPP1R3], 113093936 [PPP1R3], 113107269 [PPP1R3], 113107294 [PPP1R3], 113107583 [PPP1R3], 113109707 [PPP1R3], 113111705 [PPP1R3], 113113686 [PPP1R3]) and slc2a4.
* gsk3bb group inhibits gys1 group (gys1, 113043441 [GYS], 113048027 [GYS], 113048178 [GYS], 113063430 [GYS], 113065313 [GYS]) by phosphorylation.
* gys1 group activates Starch.
* foxo1b group dissociates from ppargc1a/113051705 [PPARGC1A].
* foxo1b group induces expression of g6pc1b group (g6pc1b, g6pc1a.2, g6pc1a.1, g6pc3, g6pc), 113049204 [FBP] group (113049204 [FBP], 113049205 [FBP], 113049540 [FBP], 113070452 [FBP], 113076174 [FBP], 113078917 [FBP], 113078944 [FBP]) and 113042325 [pckA] group (113042325 [pckA], 113050105 [pckA], 113066092 [pckA], 113081964 [pckA]).
* ppp1cc group inhibits phkg1b group (phkg1b, phkg2, phkg1a, calm3b, calml4b, calm3a, calm1a, calml4a, calm2b, calm2, phkb, phka2, 113063635 [PHKG], 113074328 [PHKG], 113098387 [PHKG], 113052481 [CALM], 113056129 [CALM], 113057229 [CALM], 113063032 [CALM], 113064143 [CALM], 113078014 [CALM], 113095065 [CALM], 113115290 [CALM], 113117528 [CALM], 113121099 [CALM], 113121164 [CALM], 113051382 [PHKA_B], 113072989 [PHKA_B], 113106313 [PHKA_B], 113110824 [PHKA_B]) by dephosphorylation.
* ppp1cc group activates gys1 group by dephosphorylation.
* phkg1b group activates pygl group (pygl, pygb, 113064077 [PYG], 113094588 [PYG], 113105738 [PYG], 113112470 [PYG]) by phosphorylation.
* pygl group inhibits Starch.
* 113049465 [PDE3B]/113052024 [PDE3B] inhibits 3',5'-Cyclic AMP.
* 3',5'-Cyclic AMP activates prkacbb group (prkacbb, prkacb, prkar2b, prkar1b, prkar1ab, prkar2aa, 113039766 [PKA], 113051365 [PKA], 113053706 [PKA], 113067676 [PKA], 113069366 [PKA], 113097097 [PKA], 113042675 [PRKAR], 113042852 [PRKAR], 113066575 [PRKAR], 113067649 [PRKAR], 113073714 [PRKAR], 113083318 [PRKAR], 113093969 [PRKAR], 113098970 [PRKAR], 113102918 [PRKAR]).
* prkacbb group activates lipeb group (lipeb, lipea, 113059067 [LIPE], 113062343 [LIPE]) by phosphorylation.
* The complex of rptor + mtor activates rps6kb1b group by phosphorylation.
* The complex of rptor + mtor inhibits eif4ebp1/113038658 [EIF4EBP1]/113064232 [EIF4EBP1] by phosphorylation.
* eif4ebp1/113038658 [EIF4EBP1]/113064232 [EIF4EBP1] inhibits eif4e2rs1 group (eif4e2rs1, eif4eb, eif4e1c, 113070027 [EIF4E], 113086309 [EIF4E], 113091092 [EIF4E], 113094258 [EIF4E], 113112838 [EIF4E], 113112938 [EIF4E], 113114041 [EIF4E], 113114233 [EIF4E]).
* rps6kb1b group activates rps6/113098229 [RP-S6e].
* grb2a group activates sos2 group (sos2, 113110612 [SOS], 113110616 [SOS], 113112475 [SOS]).
* sos2 group activates hrasa group (hrasa, hrasb, nras, 113043599 [HRAS], 113051345 [HRAS], 113043474 [KRAS], 113043560 [KRAS], 113046915 [KRAS], 113067076 [KRAS], 113083541 [NRAS], 113106980 [NRAS]).
* hrasa group activates raf1b group (raf1b, raf1a, araf, 113047804 [BRAF], 113060924 [BRAF], 113062903 [BRAF], 113079077 [BRAF], 113091344 [ARAF]).
* raf1b group activates map2k1 group (map2k1, 113061451 [MAP2K1], 113039644 [MAP2K2], 113045154 [MAP2K2], 113045216 [MAP2K2], 113064928 [MAP2K2]) by phosphorylation.
* map2k1 group activates mapk1 group (mapk1, 113046952 [ERK], 113047409 [ERK], 113072016 [ERK]) by phosphorylation.
* mapk1 group activates mknk2a group (mknk2a, mknk2b, 113055074 [MKNK], 113069921 [MKNK], 113110670 [MKNK], 113116047 [MKNK]) and 113074153 [ELK1]/113107010 [ELK1] by phosphorylation.
* mknk2a group activates eif4e2rs1 group by phosphorylation.
* shc1 group activates grb2a group.
* 113072096 [PTPN1]/113107529 [PTPN1]/113107547 [PTPN1] inhibits insra group and irs1 group by dephosphorylation.
* inppl1b group (inppl1b, inppl1a, 113058830 [SHIP2], 113058831 [SHIP2], 113081911 [SHIP2]) inhibits Phosphatidylinositol-3,4,5-trisphosphate.
* inpp5a/inpp5l/113112317 [INPP5A] inhibits Phosphatidylinositol-3,4,5-trisphosphate.
* prkaa1 group (prkaa1, prkab1b, prkab2, prkag3a, prkag2b, prkag1, prkag3b, 113063291 [PRKAA], 113075677 [PRKAA], 113121074 [PRKAA], 113054146 [PRKAB], 113107476 [PRKAB], 113109706 [PRKAB], 113038835 [PRKAG], 113042496 [PRKAG], 113050991 [PRKAG], 113066143 [PRKAG], 113103143 [PRKAG]) inhibits acacb group by phosphorylation.
* insb group (insb, 113047664 [INS], 113049073 [INS], 113073488 [INS], 113077182 [INS]) activates insra group.
* mapk8b group (mapk8b, mapk8a, mapk10, 113038415 [JNK], 113038881 [JNK], 113064006 [JNK], 113112062 [JNK], 113112557 [JNK]) inhibits irs1 group by phosphorylation.
* ikbkb/113052773 [IKBKB] inhibits irs1 group by phosphorylation.
* ptprfb group (ptprfb, 113050982 [PTPRF], 113091140 [PTPRF], 113114728 [PTPRF]) inhibits insra group and irs1 group by dephosphorylation.
* ptprfb group acts indirectly on shc1 group.
* The complex of 113057450 [TSC2]/113076699 [TSC2]/113097610 [TSC2] + tsc1b group (tsc1b, tsc1a, 113064325 [TSC1], 113074311 [TSC1]) inhibits rhebl1 group (rhebl1, 113042633 [RHEB], 113049903 [RHEB], 113068750 [RHEB], 113079923 [RHEB]).
* rhebl1 group activates the complex of rptor + mtor.

[Genes]
* irs4a (113038277): insulin receptor substrate 2 [K07187]
* 113038415: mitogen-activated protein kinase 9-like isoform X1 [K04440; EC 2.7.11.24]
* bada (113038511): Bcl-2-antagonist of cell death [K02158]
* calm3b (113038517): calmodulin [K02183]
* 113038649: protein phosphatase 1 regulatory subunit 3A/B/C/D/E [K07189]
* 113038658: eukaryotic translation initiation factor 4E-binding protein 3-like [K07205]
* eif4ebp1 (113038679): eukaryotic translation initiation factor 4E-binding protein 3-like [K07205]
* tsc1b (113038695): tuberous sclerosis 1 [K07206]
* 113038745: protein phosphatase 1 regulatory subunit 3A/B/C/D/E [K07189]
* 113038746: C-crk adapter molecule crk [K04438]
* 113038835: 5'-AMP-activated protein kinase, regulatory gamma subunit [K07200]
* 113038881: mitogen-activated protein kinase 10-like isoform X1 [K04440; EC 2.7.11.24]
* 113038997: SHC-transforming protein 3 [K17448]
* 113039015: Rap guanine nucleotide exchange factor 1 [K06277]
* 113039148: SHC-transforming protein 3 [K17448]
* shc2 (113039600): SHC-transforming protein 2 [K17447]
* 113039644: dual specificity mitogen-activated protein kinase kinase 2 [K04369; EC 2.7.12.2]
* 113039766: cAMP-dependent protein kinase catalytic subunit beta-like isoform X1 [K04345; EC 2.7.11.11]
* 113039997: phosphoinositide-3-kinase regulatory subunit alpha/beta/delta [K02649]
* 113040224: insulin receptor-like [K04527; EC 2.7.10.1]
* ppp1r3da (113041094): protein phosphatase 1 regulatory subunit 3A/B/C/D/E [K07189]
* eif4e2rs1 (113041373): eukaryotic translation initiation factor 4E type 2-like [K03259]
* pik3cd (113041468): phosphatidylinositol 4,5-bisphosphate 3-kinase catalytic subunit delta isoform-like [K00922; EC 2.7.1.153]
* zgc:158659 (113041653): phosphatidylinositol 4,5-bisphosphate 3-kinase catalytic subunit alpha isoform-like [K00922; EC 2.7.1.153]
* 113042095: 3-phosphoinositide-dependent protein kinase 1-like [K06276; EC 2.7.11.1]
* 113042325: phosphoenolpyruvate carboxykinase, cytosolic [GTP]-like [K01596; EC 4.1.1.32]
* trip10a (113042368): thyroid hormone receptor interactor 10 [K07196]
* 113042496: 5'-AMP-activated protein kinase, regulatory gamma subunit [K07200]
* 113042633: Ras homolog enriched in brain [K07208]
* 113042675: cAMP-dependent protein kinase regulator [K04739]
* 113042852: cAMP-dependent protein kinase regulator [K04739]
* prkar2b (113042921): cAMP-dependent protein kinase regulator [K04739]
* calml4b (113043014): calmodulin-like protein 4 [K02183]
* 113043253: suppressor of cytokine signaling 1-like [K04694]
* ppp1r3ab (113043339): protein phosphatase 1 regulatory subunit 3A/B/C/D/E [K07189]
* gsk3bb (113043366): glycogen synthase kinase-3 beta-like [K03083; EC 2.7.11.26]
* 113043441: glycogen [starch] synthase, muscle-like [K00693; EC 2.4.1.11]
* 113043474: GTPase KRas [K07827]
* 113043560: GTPase KRas [K07827]
* 113043599: GTPase HRas-like [K02833]
* 113044064: glycogen synthase kinase-3 beta-like [K03083; EC 2.7.11.26]
* irs2a (113044375): insulin receptor substrate 2 [K07187]
* 113044533: suppressor of cytokine signaling 1-like [K04694]
* prkag3a (113044644): 5'-AMP-activated protein kinase, regulatory gamma subunit [K07200]
* 113044747: glycogen synthase kinase-3 beta-like [K03083; EC 2.7.11.26]
* insra (113045021): insulin receptor-like [K04527; EC 2.7.10.1]
* 113045154: dual specificity mitogen-activated protein kinase kinase 2-like [K04369; EC 2.7.12.2]
* 113045216: dual specificity mitogen-activated protein kinase kinase 2-like [K04369; EC 2.7.12.2]
* 113045493: protein kinase C iota type-like [K06069; EC 2.7.11.13]
* ptprfb (113045631): receptor-type tyrosine-protein phosphatase F isoform X1 [K05695; EC 3.1.3.48]
* mknk2a (113045817): MAP kinase-interacting serine\/threonine-protein kinase 2-like [K04372; EC 2.7.11.1]
* pik3r2 (113045905): phosphoinositide-3-kinase regulatory subunit alpha/beta/delta [K02649]
* prkag2b (113046087): 5'-AMP-activated protein kinase, regulatory gamma subunit [K07200]
* 113046111: phosphoinositide-3-kinase regulatory subunit alpha/beta/delta [K02649]
* prkacbb (113046138): cAMP-dependent protein kinase catalytic subunit beta isoform X1 [K04345; EC 2.7.11.11]
* 113046385: serine\/threonine-protein phosphatase alpha-2 isoform-like [K06269; EC 3.1.3.16]
* srebf1 (113046626): sterol regulatory element-binding transcription factor 1 [K07197]
* 113046804: growth factor receptor-bound protein 2 [K04364]
* 113046915: GTPase KRas [K07827]
* gys1 (113046917): glycogen [starch] synthase, muscle-like [K00693; EC 2.4.1.11]
* 113046952: mitogen-activated protein kinase 1-like [K04371; EC 2.7.11.24]
* 113046966: suppressor of cytokine signaling 1-like [K04694]
* 113047041: serine\/threonine-protein phosphatase alpha-2 isoform [K06269; EC 3.1.3.16]
* g6pc1b (113047171): glucose-6-phosphatase-like isoform X1 [K01084; EC 3.1.3.9]
* 113047409: mitogen-activated protein kinase 1-like [K04371; EC 2.7.11.24]
* 113047576: suppressor of cytokine signaling 3-like [K04696]
* 113047664: insulin [K04526]
* 113047804: serine\/threonine-protein kinase B-raf-like isoform X1 [K04365; EC 2.7.11.1]
* 113047808: growth factor receptor-bound protein 2 [K04364]
* ppp1r3aa (113047938): protein phosphatase 1 regulatory subunit 3A/B/C/D/E [K07189]
* 113048027: glycogen [starch] synthase, liver-like [K00693; EC 2.4.1.11]
* 113048140: suppressor of cytokine signaling 2-like isoform X1 [K04695]
* 113048178: glycogen [starch] synthase, liver-like isoform X1 [K00693; EC 2.4.1.11]
* 113048733: hexokinase-2-like [K00844; EC 2.7.1.1]
* 113048915: acetyl-CoA carboxylase-like [K01946; EC 6.4.1.2, 6.3.4.14, 2.1.3.15]
* 113049073: insulin [K04526]
* flot2a (113049176): flotillin-2 isoform X1 [K07192]
* 113049204: fructose-1,6-bisphosphatase isozyme 2-like [K03841; EC 3.1.3.11]
* 113049205: fructose-1,6-bisphosphatase 1-like [K03841; EC 3.1.3.11]
* tsc1a (113049315): tuberous sclerosis 1 [K07206]
* prkaa1 (113049380): 5'-AMP-activated protein kinase catalytic subunit alpha-1-like [K07198; EC 2.7.11.31]
* araf (113049421): serine\/threonine-protein kinase A-Raf-like [K08845; EC 2.7.11.1]
* 113049465: cGMP-inhibited 3',5'-cyclic phosphodiesterase B-like [K13296; EC 3.1.4.17]
* 113049540: fructose-1,6-bisphosphatase 1-like [K03841; EC 3.1.3.11]
* 113049744: 3-phosphoinositide-dependent protein kinase 1-like isoform X1 [K06276; EC 2.7.11.1]
* 113049823: acetyl-CoA carboxylase-like isoform X1 [K11262; EC 6.4.1.2, 6.3.4.14, 2.1.3.15]
* 113049849: phosphoinositide-3-kinase regulatory subunit alpha/beta/delta [K02649]
* 113049903: Ras homolog enriched in brain [K07208]
* 113050105: phosphoenolpyruvate carboxykinase, cytosolic [GTP]-like [K01596; EC 4.1.1.32]
* pik3r3b (113050519): phosphoinositide-3-kinase regulatory subunit alpha/beta/delta [K02649]
* 113050680: growth factor receptor-bound protein 2 [K04364]
* 113050982: receptor-type tyrosine-protein phosphatase F-like isoform X1 [K05695; EC 3.1.3.48]
* prkar1b (113050985): cAMP-dependent protein kinase regulator [K04739]
* 113050991: 5'-AMP-activated protein kinase, regulatory gamma subunit [K07200]
* 113051254: serine\/threonine-protein phosphatase PP1-beta catalytic subunit-like [K06269; EC 3.1.3.16]
* 113051345: GTPase HRas-like [K02833]
* 113051365: cAMP-dependent protein kinase catalytic subunit alpha-like [K04345; EC 2.7.11.11]
* 113051382: phosphorylase kinase alpha/beta subunit [K07190]
* 113051391: insulin receptor substrate 2 [K07187]
* phkb (113051692): phosphorylase b kinase regulatory subunit beta isoform X1 [K07190]
* 113051705: peroxisome proliferator-activated receptor gamma coactivator 1-alpha-like isoform X1 [K07202]
* 113052024: cGMP-inhibited 3',5'-cyclic phosphodiesterase B-like [K13296; EC 3.1.4.17]
* 113052085: Bcl-2-antagonist of cell death [K02158]
* 113052347: sterol regulatory element-binding transcription factor 1 [K07197]
* 113052481: calmodulin-like protein 4 [K02183]
* 113052773: inhibitor of nuclear factor kappa-B kinase subunit beta-like isoform X1 [K07209; EC 2.7.11.10]
* 113053183: suppressor of cytokine signaling 3-like [K04696]
* 113053287: glycogen synthase kinase-3 beta-like isoform X1 [K03083; EC 2.7.11.26]
* 113053641: insulin receptor substrate 2 [K07187]
* 113053706: cAMP-dependent protein kinase catalytic subunit alpha-like isoform X1 [K04345; EC 2.7.11.11]
* 113054142: protein phosphatase 1 regulatory subunit 3A/B/C/D/E [K07189]
* 113054146: 5'-AMP-activated protein kinase, regulatory beta subunit [K07199]
* 113054349: ribosomal protein S6 kinase beta-1-like [K04688; EC 2.7.11.1]
* cblb (113054363): E3 ubiquitin-protein ligase CBL-B isoform X1 [K22517; EC 2.3.2.27]
* 113054394: forkhead box protein O1 [K07201]
* raf1b (113054940): RAF proto-oncogene serine/threonine-protein kinase isoform X1 [K04366; EC 2.7.11.1]
* prkacb (113054947): cAMP-dependent protein kinase catalytic subunit beta [K04345; EC 2.7.11.11]
* 113055074: MAP kinase-interacting serine\/threonine-protein kinase 1-like [K04372; EC 2.7.11.1]
* phka2 (113055320): phosphorylase kinase alpha/beta subunit [K07190]
* 113055327: phosphatidylinositol 4,5-bisphosphate 3-kinase catalytic subunit alpha isoform-like [K00922; EC 2.7.1.153]
* 113055788: exocyst complex component 7-like [K07195]
* 113055950: suppressor of cytokine signaling 3-like [K04696]
* 113055967: fatty acid synthase-like [K00665; EC 2.3.1.85]
* 113056129: calmodulin [K02183]
* 113056134: Ras homolog gene family, member Q [K07194]
* ppp1r3cb (113056198): protein phosphatase 1 regulatory subunit 3A/B/C/D/E [K07189]
* g6pc1a.2 (113056355): glucose-6-phosphatase-like [K01084; EC 3.1.3.9]
* g6pc1a.1 (113056356): glucose-6-phosphatase-like [K01084; EC 3.1.3.9]
* g6pc3 (113056426): glucose-6-phosphatase 3 [K01084; EC 3.1.3.9]
* prkar1ab (113056440): cAMP-dependent protein kinase regulator [K04739]
* mapk8b (113056448): mitogen-activated protein kinase 8 isoform X1 [K04440; EC 2.7.11.24]
* inpp5a (113056594): type I inositol 1,4,5-trisphosphate 5-phosphatase-like [K01106; EC 3.1.3.56]
* sos2 (113056783): son of sevenless homolog 2 [K03099]
* pygl (113056806): glycogen phosphorylase, liver form [K00688; EC 2.4.1.1]
* mapk8a (113056870): mitogen-activated protein kinase 8B isoform X1 [K04440; EC 2.7.11.24]
* sorbs1 (113057023): sorbin and SH3 domain-containing protein 1-like isoform X1 [K06086]
* eif4eb (113057071): eukaryotic translation initiation factor 4E-1A-like isoform X1 [K03259]
* 113057112: RAC-gamma serine\/threonine-protein kinase [K04456; EC 2.7.11.1]
* 113057139: hexokinase-1 [K00844; EC 2.7.1.1]
* eif4e1c (113057163): eukaryotic translation initiation factor 4E-like isoform X1 [K03259]
* 113057229: calmodulin [K02183]
* 113057450: tuberous sclerosis 2 [K07207]
* 113058219: SH2B adapter protein 2 [K07193]
* 113058257: flotillin-2 [K07192]
* rps6kb1b (113058349): ribosomal protein S6 kinase beta-1 [K04688; EC 2.7.11.1]
* 113058436: E3 ubiquitin-protein ligase CBL-like isoform X1 [K04707; EC 2.3.2.27]
* 113058474: C-crk adapter molecule crk [K04438]
* calm3a (113058580): calmodulin [K02183]
* 113058606: protein phosphatase 1 regulatory subunit 3A/B/C/D/E [K07189]
* 113058830: phosphatidylinositol 3,4,5-trisphosphate 5-phosphatase 2A-like [K15909; EC 3.1.3.86]
* 113058831: phosphatidylinositol 3,4,5-trisphosphate 5-phosphatase 2A [K15909; EC 3.1.3.86]
* 113059067: hormone-sensitive lipase-like isoform X1 [K07188; EC 3.1.1.79]
* akt3b (113059652): RAC-gamma serine\/threonine-protein kinase-like [K04456; EC 2.7.11.1]
* 113060005: flotillin-1-like [K07192]
* 113060226: SHC-transforming protein 1 [K06279]
* 113060347: LOW QUALITY PROTEIN: suppressor of cytokine signaling 4-like [K04697]
* 113060924: serine\/threonine-protein kinase B-raf-like isoform X1 [K04365; EC 2.7.11.1]
* 113061451: dual specificity mitogen-activated protein kinase kinase 1-like [K04368; EC 2.7.12.2]
* 113061797: protein phosphatase 1 regulatory subunit 3A/B/C/D/E [K07189]
* 113061850: RAC-beta serine\/threonine-protein kinase [K04456; EC 2.7.11.1]
* 113062343: hormone-sensitive lipase-like [K07188; EC 3.1.1.79]
* 113062590: flotillin-1 [K07192]
* 113062903: serine\/threonine-protein kinase B-raf isoform X1 [K04365; EC 2.7.11.1]
* 113063032: calmodulin [K02183]
* 113063119: suppressor of cytokine signaling 2-like isoform X1 [K04695]
* 113063291: 5'-AMP-activated protein kinase catalytic subunit alpha-2-like isoform X1 [K07198; EC 2.7.11.31]
* 113063430: glycogen [starch] synthase, liver-like isoform X1 [K00693; EC 2.4.1.11]
* 113063635: phosphorylase b kinase gamma catalytic chain, skeletal muscle\/heart isoform-like [K00871; EC 2.7.11.19]
* 113063906: insulin receptor substrate 2 [K07187]
* 113064006: mitogen-activated protein kinase 9-like isoform X1 [K04440; EC 2.7.11.24]
* 113064077: glycogen phosphorylase, muscle form-like [K00688; EC 2.4.1.1]
* 113064143: calmodulin [K02183]
* 113064149: Bcl-2-antagonist of cell death [K02158]
* 113064170: fatty acid synthase-like [K00665; EC 2.3.1.85]
* 113064189: C-crk adapter molecule crk [K04438]
* 113064214: protein phosphatase 1 regulatory subunit 3A/B/C/D/E [K07189]
* 113064232: eukaryotic translation initiation factor 4E-binding protein 2-like [K07205]
* 113064325: tuberous sclerosis 1 [K07206]
* mapk10 (113064388): mitogen-activated protein kinase 10 isoform X1 [K04440; EC 2.7.11.24]
* 113064437: Rap guanine nucleotide exchange factor 1 [K06277]
* 113064459: SHC-transforming protein 3 [K17448]
* 113064746: insulin receptor-like [K04527; EC 2.7.10.1]
* 113064928: dual specificity mitogen-activated protein kinase kinase 2-like [K04369; EC 2.7.12.2]
* 113065313: glycogen [starch] synthase, liver-like [K00693; EC 2.4.1.11]
* 113065541: phosphatidylinositol 4,5-bisphosphate 3-kinase catalytic subunit delta isoform-like [K00922; EC 2.7.1.153]
* 113065620: phosphatidylinositol 4,5-bisphosphate 3-kinase catalytic subunit delta isoform-like [K00922; EC 2.7.1.153]
* 113066092: phosphoenolpyruvate carboxykinase, cytosolic [GTP]-like [K01596; EC 4.1.1.32]
* 113066143: 5'-AMP-activated protein kinase, regulatory gamma subunit [K07200]
* 113066575: cAMP-dependent protein kinase regulator [K04739]
* 113067076: GTPase KRas [K07827]
* hrasa (113067303): GTPase HRas-like [K02833]
* 113067649: cAMP-dependent protein kinase regulator [K04739]
* 113067676: cAMP-dependent protein kinase catalytic subunit alpha isoform X1 [K04345; EC 2.7.11.11]
* mapk1 (113068089): mitogen-activated protein kinase 1-like [K04371; EC 2.7.11.24]
* ppp1r3db (113068157): protein phosphatase 1 regulatory subunit 3A/B/C/D/E [K07189]
* raf1a (113068641): RAF proto-oncogene serine\/threonine-protein kinase-like isoform X1 [K04366; EC 2.7.11.1]
* 113068750: Ras homolog enriched in brain [K07208]
* 113069366: cAMP-dependent protein kinase catalytic subunit alpha-like [K04345; EC 2.7.11.11]
* socs4 (113069470): suppressor of cytokine signaling 4-like [K04697]
* 113069862: protein kinase C zeta type-like isoform X1 [K18952; EC 2.7.11.13]
* 113069921: LOW QUALITY PROTEIN: MAP kinase-interacting serine\/threonine-protein kinase 2-like [K04372; EC 2.7.11.1]
* 113070027: eukaryotic translation initiation factor 4E type 2-like isoform X1 [K03259]
* ppp1cc (113070142): serine\/threonine-protein phosphatase PP1-gamma catalytic subunit B [K06269; EC 3.1.3.16]
* 113070289: serine\/threonine-protein phosphatase PP1-gamma catalytic subunit B-like [K06269; EC 3.1.3.16]
* 113070302: SHC-transforming protein 2 [K17447]
* 113070452: fructose-1,6-bisphosphatase 1-like [K03841; EC 3.1.3.11]
* 113070571: suppressor of cytokine signaling 3-like [K04696]
* inpp5l (113070714): type I inositol 1,4,5-trisphosphate 5-phosphatase-like [K01106; EC 3.1.3.56]
* gck (113070762): glucokinase-like [K12407; EC 2.7.1.2]
* 113070852: serine\/threonine-protein phosphatase PP1-gamma catalytic subunit B-like [K06269; EC 3.1.3.16]
* 113070997: protein phosphatase 1 regulatory subunit 3A/B/C/D/E [K07189]
* rptor (113071303): regulatory-associated protein of mTOR isoform X1 [K07204]
* 113071515: 3-phosphoinositide-dependent protein kinase 1-like isoform X1 [K06276; EC 2.7.11.1]
* hk2 (113071749): hexokinase-2-like [K00844; EC 2.7.1.1]
* nras (113071752): GTPase NRas [K07828]
* 113071767: Rap guanine nucleotide exchange factor 1 [K06277]
* 113072016: mitogen-activated protein kinase 1 [K04371; EC 2.7.11.24]
* 113072096: tyrosine-protein phosphatase non-receptor type 1-like [K05696; EC 3.1.3.48]
* 113072472: serine\/threonine-protein phosphatase alpha-2 isoform-like [K06269; EC 3.1.3.16]
* 113072505: serine\/threonine-protein phosphatase PP1-beta catalytic subunit-like [K06269; EC 3.1.3.16]
* 113072779: thyroid hormone receptor interactor 10 [K07196]
* 113072989: phosphorylase kinase alpha/beta subunit [K07190]
* 113073488: insulin [K04526]
* 113073714: cAMP-dependent protein kinase regulator [K04739]
* 113074153: ETS domain-containing protein Elk-1 [K04375]
* 113074311: tuberous sclerosis 1 [K07206]
* 113074328: phosphorylase b kinase gamma catalytic chain, liver\/testis isoform-like [K00871; EC 2.7.11.19]
* 113075677: 5'-AMP-activated protein kinase catalytic subunit alpha-1 isoform X1 [K07198; EC 2.7.11.31]
* 113076174: fructose-1,6-bisphosphatase 1-like [K03841; EC 3.1.3.11]
* 113076699: tuberous sclerosis 2 [K07207]
* 113076709: RAC-gamma serine\/threonine-protein kinase-like [K04456; EC 2.7.11.1]
* 113077182: insulin [K04526]
* 113077875: suppressor of cytokine signaling 2-like isoform X1 [K04695]
* 113078014: calmodulin [K02183]
* 113078520: flotillin-2a-like [K07192]
* 113078802: insulin receptor substrate 1 [K16172]
* 113078917: fructose-1,6-bisphosphatase isozyme 2-like isoform X1 [K03841; EC 3.1.3.11]
* 113078944: fructose-1,6-bisphosphatase 1-like [K03841; EC 3.1.3.11]
* 113079035: Bcl-2-antagonist of cell death [K02158]
* 113079077: serine\/threonine-protein kinase B-raf-like isoform X1 [K04365; EC 2.7.11.1]
* 113079923: Ras homolog enriched in brain [K07208]
* phkg1b (113079985): phosphorylase b kinase gamma catalytic chain, skeletal muscle\/heart isoform-like [K00871; EC 2.7.11.19]
* 113081911: phosphatidylinositol 3,4,5-trisphosphate 5-phosphatase 2B-like [K15909; EC 3.1.3.86]
* 113081964: phosphoenolpyruvate carboxykinase, cytosolic [GTP]-like [K01596; EC 4.1.1.32]
* 113082494: acetyl-CoA carboxylase isoform X1 [K11262; EC 6.4.1.2, 6.3.4.14, 2.1.3.15]
* 113083318: cAMP-dependent protein kinase regulator [K04739]
* 113083541: GTPase NRas-like [K07828]
* 113083631: phosphoinositide-3-kinase regulatory subunit alpha/beta/delta [K02649]
* 113086309: eukaryotic translation initiation factor 4E-1B-like [K03259]
* 113091092: eukaryotic translation initiation factor 4E-1A [K03259]
* 113091140: receptor-type tyrosine-protein phosphatase F-like isoform X1 [K05695; EC 3.1.3.48]
* prkag1 (113091302): 5'-AMP-activated protein kinase, regulatory gamma subunit [K07200]
* 113091344: serine\/threonine-protein kinase A-Raf-like [K08845; EC 2.7.11.1]
* pdpk1b (113092757): 3-phosphoinositide-dependent protein kinase 1-like isoform X1 [K06276; EC 2.7.11.1]
* 113093186: suppressor of cytokine signaling 1-like [K04694]
* prkab1b (113093765): 5'-AMP-activated protein kinase, regulatory beta subunit [K07199]
* 113093936: protein phosphatase 1 regulatory subunit 3A/B/C/D/E [K07189]
* 113093969: cAMP-dependent protein kinase regulator [K04739]
* 113094258: eukaryotic translation initiation factor 4E-1B [K03259]
* 113094588: glycogen phosphorylase, brain form-like [K00688; EC 2.4.1.1]
* 113095065: calmodulin [K02183]
* 113095427: thyroid hormone receptor interactor 10 [K07196]
* 113095793: serine\/threonine-protein phosphatase PP1-beta catalytic subunit-like [K06269; EC 3.1.3.16]
* calm1a (113095975): calmodulin [K02183]
* acacb (113096061): acetyl-CoA carboxylase 2 isoform X1 [K01946; EC 6.4.1.2, 6.3.4.14, 2.1.3.15]
* 113097097: cAMP-dependent protein kinase catalytic subunit alpha-like isoform X1 [K04345; EC 2.7.11.11]
* 113097149: ribosomal protein S6 kinase beta-1-like isoform X1 [K04688; EC 2.7.11.1]
* mtor (113097237): serine/threonine-protein kinase mTOR [K07203; EC 2.7.11.1]
* rhebl1 (113097399): Ras homolog enriched in brain [K07208]
* 113097610: tuberous sclerosis 2 [K07207]
* grb2a (113097902): growth factor receptor-bound protein 2 [K04364]
* 113098229: small subunit ribosomal protein S6e [K02991]
* 113098257: forkhead box protein O1 [K07201]
* 113098387: phosphorylase b kinase gamma catalytic chain, skeletal muscle\/heart isoform-like [K00871; EC 2.7.11.19]
* slc2a4 (113098888): solute carrier family 2, facilitated glucose transporter member 4 isoform X1 [K07191]
* 113098970: cAMP-dependent protein kinase regulator [K04739]
* 113099711: insulin receptor-like [K04527; EC 2.7.10.1]
* 113100537: phosphoinositide-3-kinase regulatory subunit alpha/beta/delta [K02649]
* 113102918: cAMP-dependent protein kinase regulator [K04739]
* 113103143: 5'-AMP-activated protein kinase, regulatory gamma subunit [K07200]
* 113105738: glycogen phosphorylase, muscle form-like [K00688; EC 2.4.1.1]
* badb (113105840): Bcl-2-antagonist of cell death [K02158]
* calml4a (113106027): calmodulin-like protein 4 [K02183]
* hrasb (113106249): GTPase HRas [K02833]
* 113106282: insulin receptor substrate 2 [K07187]
* 113106313: phosphorylase kinase alpha/beta subunit [K07190]
* ppargc1a (113106421): peroxisome proliferator-activated receptor gamma coactivator 1-alpha-like isoform X1 [K07202]
* 113106537: serine\/threonine-protein phosphatase PP1-beta catalytic subunit [K06269; EC 3.1.3.16]
* ikbkb (113106968): inhibitor of nuclear factor kappa-B kinase subunit beta-like [K07209; EC 2.7.11.10]
* 113106980: GTPase NRas-like [K07828]
* 113107010: ETS domain-containing protein Elk-1 [K04375]
* 113107093: protein kinase C zeta type-like isoform X1 [K18952; EC 2.7.11.13]
* 113107170: Rap guanine nucleotide exchange factor 1 [K06277]
* mknk2b (113107242): MAP kinase-interacting serine\/threonine-protein kinase 2-like [K04372; EC 2.7.11.1]
* 113107269: protein phosphatase 1 regulatory subunit 3A/B/C/D/E [K07189]
* 113107294: protein phosphatase 1 regulatory subunit 3A/B/C/D/E [K07189]
* 113107476: 5'-AMP-activated protein kinase, regulatory beta subunit [K07199]
* 113107529: tyrosine-protein phosphatase non-receptor type 1-like isoform X1 [K05696; EC 3.1.3.48]
* 113107547: tyrosine-protein phosphatase non-receptor type 1-like [K05696; EC 3.1.3.48]
* 113107583: protein phosphatase 1 regulatory subunit 3A/B/C/D/E [K07189]
* 113107749: glucokinase-like [K12407; EC 2.7.1.2]
* prkar2aa (113107980): cAMP-dependent protein kinase regulator [K04739]
* prkag3b (113108867): 5'-AMP-activated protein kinase, regulatory gamma subunit [K07200]
* 113108922: insulin receptor substrate 2 [K07187]
* gsk3ba (113108968): glycogen synthase kinase-3 beta isoform X1 [K03083; EC 2.7.11.26]
* 113109706: 5'-AMP-activated protein kinase, regulatory beta subunit [K07199]
* 113109707: protein phosphatase 1 regulatory subunit 3A/B/C/D/E [K07189]
* 113109881: E3 ubiquitin-protein ligase CBL-B-like [K22517; EC 2.3.2.27]
* rps6 (113109888): small subunit ribosomal protein S6e [K02991]
* foxo1b (113109913): forkhead box protein O1 [K07201]
* 113110086: RAC-beta serine\/threonine-protein kinase-like isoform X1 [K04456; EC 2.7.11.1]
* 113110125: RAC-beta serine\/threonine-protein kinase-like isoform X1 [K04456; EC 2.7.11.1]
* 113110612: son of sevenless [K03099]
* 113110616: son of sevenless [K03099]
* 113110670: LOW QUALITY PROTEIN: MAP kinase-interacting serine\/threonine-protein kinase 1-like [K04372; EC 2.7.11.1]
* 113110824: phosphorylase kinase alpha/beta subunit [K07190]
* 113110936: phosphatidylinositol 4,5-bisphosphate 3-kinase catalytic subunit alpha isoform [K00922; EC 2.7.1.153]
* exoc7 (113111384): exocyst complex component 7 isoform X1 [K07195]
* phkg2 (113111475): phosphorylase b kinase gamma catalytic chain, liver/testis isoform [K00871; EC 2.7.11.19]
* prkab2 (113111580): 5'-AMP-activated protein kinase, regulatory beta subunit [K07199]
* 113111640: fatty acid synthase-like [K00665; EC 2.3.1.85]
* socs3b (113111696): suppressor of cytokine signaling 3-like [K04696]
* 113111705: protein phosphatase 1 regulatory subunit 3A/B/C/D/E [K07189]
* 113111819: Ras homolog gene family, member Q [K07194]
* calm2b (113111825): calmodulin [K02183]
* g6pc (113111951): glucose-6-phosphatase [K01084; EC 3.1.3.9]
* 113112062: mitogen-activated protein kinase 8-like isoform X1 [K04440; EC 2.7.11.24]
* 113112115: serine\/threonine-protein phosphatase alpha-2 isoform-like [K06269; EC 3.1.3.16]
* 113112317: type I inositol 1,4,5-trisphosphate 5-phosphatase-like isoform X1 [K01106; EC 3.1.3.56]
* 113112470: glycogen phosphorylase, liver form-like [K00688; EC 2.4.1.1]
* 113112475: son of sevenless [K03099]
* 113112557: mitogen-activated protein kinase 8B isoform X1 [K04440; EC 2.7.11.24]
* 113112726: putative hexokinase HKDC1 [K00844; EC 2.7.1.1]
* 113112776: hexokinase-1-like [K00844; EC 2.7.1.1]
* 113112784: sorbin and SH3 domain-containing protein 1-like isoform X1 [K06086]
* 113112806: RAC-gamma serine\/threonine-protein kinase-like [K04456; EC 2.7.11.1]
* 113112838: eukaryotic translation initiation factor 4E-1A-like isoform X1 [K03259]
* 113112938: eukaryotic translation initiation factor 4E-like isoform X1 [K03259]
* calm2 (113113030): calmodulin-2 [K02183]
* 113113258: putative hexokinase HKDC1 [K00844; EC 2.7.1.1]
* 113113686: protein phosphatase 1 regulatory subunit 3A/B/C/D/E [K07189]
* inppl1b (113113955): phosphatidylinositol 3,4,5-trisphosphate 5-phosphatase 2B isoform X1 [K15909; EC 3.1.3.86]
* 113114041: eukaryotic translation initiation factor 4E-1A-like [K03259]
* insb (113114193): insulin [K04526]
* 113114233: eukaryotic translation initiation factor 4E type 2-like [K03259]
* inppl1a (113114645): phosphatidylinositol 3,4,5-trisphosphate 5-phosphatase 2 isoform X1 [K15909; EC 3.1.3.86]
* 113114728: receptor-type tyrosine-protein phosphatase F-like isoform X1 [K05695; EC 3.1.3.48]
* irs1 (113114960): insulin receptor substrate 1 [K16172]
* 113115033: C-crk adapter molecule crk [K04438]
* 113115080: E3 ubiquitin-protein ligase CBL-like [K04707; EC 2.3.2.27]
* 113115184: ribosomal protein S6 kinase beta-1-like [K04688; EC 2.7.11.1]
* flot2b (113115203): flotillin-2-like [K07192]
* 113115290: calmodulin [K02183]
* foxo1a (113115319): forkhead box protein O1 [K07201]
* phkg1a (113115331): phosphorylase b kinase gamma catalytic chain, skeletal muscle\/heart isoform-like [K00871; EC 2.7.11.19]
* pik3cb (113115353): phosphatidylinositol 4,5-bisphosphate 3-kinase catalytic subunit beta isoform isoform X1 [K00922; EC 2.7.1.153]
* 113115419: SH2B adapter protein 2 [K07193]
* 113116047: MAP kinase-interacting serine\/threonine-protein kinase 2-like isoform X1 [K04372; EC 2.7.11.1]
* 113116354: phosphoinositide-3-kinase regulatory subunit alpha/beta/delta [K02649]
* 113116428: flotillin-1-like [K07192]
* shc1 (113116470): SHC-transforming protein 1 [K06279]
* lipeb (113116658): hormone-sensitive lipase-like isoform X1 [K07188; EC 3.1.1.79]
* ppp1r3ca (113117129): protein phosphatase 1 regulatory subunit 3A/B/C/D/E [K07189]
* pygb (113117200): glycogen phosphorylase, brain form [K00688; EC 2.4.1.1]
* 113117436: serine\/threonine-protein phosphatase PP1-beta catalytic subunit-like [K06269; EC 3.1.3.16]
* 113117528: calmodulin [K02183]
* akt1 (113117798): RAC-alpha serine\/threonine-protein kinase-like [K04456; EC 2.7.11.1]
* 113117811: RAC-alpha serine\/threonine-protein kinase-like [K04456; EC 2.7.11.1]
* map2k1 (113118360): dual specificity mitogen-activated protein kinase kinase 1 [K04368; EC 2.7.12.2]
* akt2 (113118592): RAC-beta serine\/threonine-protein kinase-like [K04456; EC 2.7.11.1]
* 113119199: insulin receptor-like [K04527; EC 2.7.10.1]
* 113119290: protein kinase C iota type [K06069; EC 2.7.11.13]
* 113119801: flotillin-1-like [K07192]
* 113119853: flotillin-1-like [K07192]
* lipea (113120143): hormone-sensitive lipase-like [K07188; EC 3.1.1.79]
* 113121074: 5'-AMP-activated protein kinase catalytic subunit alpha-2 [K07198; EC 2.7.11.31]
* 113121099: calmodulin [K02183]
* 113121164: calmodulin [K02183]
* 113121267: RAC-alpha serine\/threonine-protein kinase [K04456; EC 2.7.11.1]

[Compounds on the reference map, across all species]
D-Glucose; Starch; 3',5'-Cyclic AMP; Phosphatidylinositol-3,4,5-trisphosphate

[Related pathways]
* Glycolysis / Gluconeogenesis; Fatty acid biosynthesis; Starch and sucrose metabolism; MAPK signaling pathway; Phosphatidylinositol signaling system; Apoptosis
